Organism: Candidatus Uabimicrobium amorphum SRT547, genome GCF_009002475.1 (Planctomycetota); 9 of 11 orthologous groups of one pathway present.

- Gdh, Glucose 1-dehydrogenase (COG1063; EC 1.1.1.47): UABAM_RS03120 (WP_151966541.1, 314 aa), UABAM_RS05925 (WP_151967081.1, 349 aa), UABAM_RS11815 (WP_151968211.1, 317 aa)
- Gld, Glucose 1-dehydrogenase (COG2303; EC 1.1.5.9): UABAM_RS27850 (WP_151971268.1, 518 aa)
- Gnl, Gluconolactonase (COG3386; EC 3.1.1.17): UABAM_RS05800 (WP_151967056.1, 497 aa), UABAM_RS11565 (WP_151968163.1, 295 aa)
- GntF, Gluconate kinase (COG1070; EC 2.7.1.12): UABAM_RS23825 (WP_151970500.1, 1319 aa)
- Gad, Gluconate dehydratase (COG4948; EC 4.2.1.39): UABAM_RS04430 (WP_151966791.1, 352 aa), UABAM_RS28355 (WP_151971361.1, 349 aa)
- CutA, Glyceraldehyde dehydrogenase large chain (COG1529; EC 1.2.99.8): UABAM_RS09805 (WP_173013232.1, 740 aa), UABAM_RS11585 (WP_151968167.1, 721 aa), UABAM_RS12070 (WP_173013269.1, 769 aa), UABAM_RS14340 (WP_151968692.1, 774 aa), UABAM_RS28860 (WP_151971459.1, 783 aa)
- CutB, Glyceraldehyde dehydrogenase medium chain (COG1319; EC 1.2.99.8): UABAM_RS09815 (WP_151967826.1, 288 aa), UABAM_RS12060 (WP_151968258.1, 241 aa), UABAM_RS14335 (WP_151968691.1, 330 aa), UABAM_RS28850 (WP_151971457.1, 291 aa)
- CutC, Glyceraldehyde dehydrogenase small chain (COG2080; EC 1.2.99.8): UABAM_RS09810 (WP_151967825.1, 160 aa), UABAM_RS11580 (WP_151968166.1, 158 aa), UABAM_RS12065 (WP_151968259.1, 147 aa), UABAM_RS14345 (WP_151968693.1, 207 aa), UABAM_RS28865 (WP_151971460.1, 153 aa)
- GckA, Glycerate 2-kinase (COG2379; EC 2.7.1.165): UABAM_RS13160 (WP_151968466.1, 410 aa)
Not found in this genome: GntK (COG3265), GarK (COG1929)

Pathway or system: Non-phosphorylated Entner-Doudoroff pathway.
